One subsystem of EMBL GEMs Rhodopirellula sallentina SM41, a genome-scale metabolic model of Rhodopirellula sallentina SM41: 36 reactions and 25 genes.
The model file names no subsystems; reactions are grouped by the subsystem or pathway that their identifiers have in BiGG, VMH, KEGG or MetaCyc, so a group may be only a fragment of its pathway.

1. Acetaldehyde reversible transport
   Acetaldehyde [extracellular space] <-> Acetaldehyde [cytosol]
   Genes: none (spontaneous)

2. Alanine-Sodium symporter
   L-Alanine [extracellular space] + Sodium [extracellular space] -> L-Alanine [cytosol] + Sodium [cytosol]
   Genes: WP_044303090.1

3. ARGtiDF
   L-Arginine [extracellular space] <-> L-Arginine [cytosol]
   Genes: WP_044303957.1

4. Lysine/Cadaverine antiporter
   1,5-Diaminopentane [cytosol] + H+ [extracellular space] + L-Lysine [extracellular space] -> H+ [cytosol] + L-Lysine [cytosol] + 1,5-Diaminopentane [extracellular space]

5. LYStiDF
   L-Lysine [extracellular space] <-> L-Lysine [cytosol]
   Genes: WP_044303957.1

6. Choline transport via proton symport
   Choline [extracellular space] + H+ [extracellular space] <-> Choline [cytosol] + H+ [cytosol]

7. CO2 transporter via diffusion
   CO2 [extracellular space] <-> CO2 [cytosol]
   Genes: none (spontaneous)

8. Deoxyadenosine transport in via proton symport
   Deoxyadenosine [extracellular space] + H+ [extracellular space] -> Deoxyadenosine [cytosol] + H+ [cytosol]
   Genes: WP_008677028.1

9. Deoxycytidine transport in via proton symport
   Deoxycytidine [extracellular space] + H+ [extracellular space] -> Deoxycytidine [cytosol] + H+ [cytosol]
   Genes: WP_008677028.1

10. Deoxyuridine transport in via proton symport
   Deoxyuridine [extracellular space] + H+ [extracellular space] -> Deoxyuridine [cytosol] + H+ [cytosol]
   Genes: WP_008677028.1

11. Ethanolamine transport via diffusion  extracellular
   Ethanolamine [extracellular space] <-> Ethanolamine [cytosol]

12. L-fucose transport via proton symport
   L-Fucose [extracellular space] + H+ [extracellular space] <-> L-Fucose [cytosol] + H+ [cytosol]
   Genes: WP_008678551.1

13. D glucosamine 6 phosphate reversible uniport
   D-Glucosamine 6-phosphate [extracellular space] <-> D-Glucosamine 6-phosphate [cytosol]

14. D-glucose transport in via proton symport
   D-Glucose [extracellular space] + H+ [extracellular space] -> D-Glucose [cytosol] + H+ [cytosol]
   Genes: WP_008674975.1

15. Glyceraldehyde facilitated diffusion
   D-Glyceraldehyde [extracellular space] <-> D-Glyceraldehyde [cytosol]
   Genes: WP_008686711.1

16. Glycolate transport via proton symport, reversible
   Glycolate [extracellular space] + H+ [extracellular space] <-> Glycolate [cytosol] + H+ [cytosol]

17. Glycerol transport via channel
   Glycerol [cytosol] <-> Glycerol [extracellular space]
   Genes: WP_008686711.1

18. H2O transport via diffusion
   H2O [extracellular space] <-> H2O [cytosol]
   Genes: WP_008677817.1 (can also be spontaneous)

19. H2St
   Hydrogen sulfide [extracellular space] <-> Hydrogen sulfide [cytosol]
   Genes: none (spontaneous)

20. Potassium reversible transport  via proton symport
   H+ [extracellular space] + Potassium [extracellular space] -> H+ [cytosol] + Potassium [cytosol]
   Genes: WP_008673526.1 or WP_008676728.1 or WP_008684260.1 or WP_008685726.1

21. Lactose transport via proton symport
   H+ [extracellular space] + Lactose [extracellular space] <-> H+ [cytosol] + Lactose [cytosol]

22. L lysine reversible transport via proton symport
   H+ [extracellular space] + L-Lysine [extracellular space] -> H+ [cytosol] + L-Lysine [cytosol]
   Genes: WP_008688393.1

23. Sodium proton antiporter  HNA is 11
   Sodium [cytosol] + H+ [extracellular space] -> H+ [cytosol] + Sodium [extracellular space]
   Genes: WP_008680286.1 or WP_008680288.1 or WP_008680296.1 or WP_008682655.1 or WP_044304062.1

24. Ammonia reversible transport
   Ammonium [extracellular space] <-> Ammonium [cytosol]
   Genes: WP_044302985.1 (can also be spontaneous)

25. NO transport (diffusion)
   Nitric oxide [extracellular space] <-> Nitric oxide [cytosol]

26. O2 transport  diffusion
   O2 [extracellular space] <-> O2 [cytosol]
   Genes: none (spontaneous)

27. Ornithine transport via diffusion
   Ornithine [extracellular space] <-> Ornithine [cytosol]
   Genes: WP_044303957.1

28. Phosphate reversible transport via symport
   H+ [extracellular space] + Phosphate [extracellular space] <-> H+ [cytosol] + Phosphate [cytosol]
   Genes: WP_008681312.1

29. Pantothenate reversible transport via proton symport
   H+ [extracellular space] + (R)-Pantothenate [extracellular space] <-> H+ [cytosol] + (R)-Pantothenate [cytosol]
   Genes: WP_008676796.1

30. Pantothenate sodium symporter
   Sodium [extracellular space] + (R)-Pantothenate [extracellular space] <-> Sodium [cytosol] + (R)-Pantothenate [cytosol]
   Genes: WP_008674616.1

31. L proline reversible transport via proton symport
   H+ [extracellular space] + L-Proline [extracellular space] <-> H+ [cytosol] + L-Proline [cytosol]
   Genes: WP_008688334.1

32. Na+/Proline-L symporter
   Sodium [extracellular space] + L-Proline [extracellular space] -> Sodium [cytosol] + L-Proline [cytosol]
   Genes: WP_008688334.1 or WP_008688901.1 or WP_044303726.1

33. Spermidine transport out via proton antiport
   Spermidine [cytosol] + H+ [extracellular space] -> H+ [cytosol] + Spermidine [extracellular space]
   Genes: WP_044303831.1

34. Urea transport via facilitate diffusion
   Urea [extracellular space] <-> Urea [cytosol]
   Genes: WP_008686711.1

35. Uridine transport in via proton symport
   H+ [extracellular space] + Uridine [extracellular space] -> H+ [cytosol] + Uridine [cytosol]
   Genes: WP_008677028.1

36. Xanthine reversible transport
   Xanthine [extracellular space] <-> Xanthine [cytosol]

Genes: WP_044303090.1, WP_044303957.1, WP_008677028.1, WP_008678551.1, WP_008674975.1, WP_008686711.1, WP_008677817.1, WP_008673526.1, WP_008676728.1, WP_008684260.1, WP_008685726.1, WP_008688393.1, WP_008680286.1, WP_008680288.1, WP_008680296.1, WP_008682655.1, WP_044304062.1, WP_044302985.1, WP_008681312.1, WP_008676796.1, WP_008674616.1, WP_008688334.1, WP_008688901.1, WP_044303726.1, WP_044303831.1

Subsystem: Transport, extracellular